Organism: Roseobacter litoralis Och 149, genome GCF_000154785.2 (Alphaproteobacteria); 7 of 11 orthologous groups of one pathway present.

- Cdd, Cytidine deaminase (COG0295; EC 3.5.4.5): RLO149_RS02250 (WP_013960426.1, 129 aa)
  (1) cytidine + H2O + H(+) = uridine + NH4(+). (2) 2'-deoxycytidine + H2O + H(+) = 2'-deoxyuridine + NH4(+)
- SsnA, Cytosine deaminase (COG0402; EC 3.5.4.1): RLO149_RS03805 (WP_013960741.1, 454 aa), RLO149_RS05545 (WP_044025224.1, 446 aa), RLO149_RS05550 (WP_013961096.1, 432 aa), RLO149_RS08340 (WP_013961642.1, 503 aa), RLO149_RS15980 (WP_013963136.1, 487 aa), RLO149_RS16965 (WP_013963322.1, 405 aa)
  cytosine + H2O + H(+) = uracil + NH4(+)
- Upp, Uracil phosphoribosyltransferase (COG0035; EC 2.4.2.9): RLO149_RS02265 (WP_013960429.1, 210 aa)
  UMP + diphosphate = 5-phospho-alpha-D-ribose 1-diphosphate + uracil
- DeoA, Thymidine phosphorylase (COG0213; EC 2.4.2.4): RLO149_RS02255 (WP_013960427.1, 436 aa), RLO149_RS15435 (WP_013963036.1, 677 aa)
  thymidine + phosphate = 2-deoxy-alpha-D-ribose 1-phosphate + thymine
- NrdA, Ribonucleotide reductase alpha subunit (COG0209; EC 1.17.4.1): RLO149_RS02030 (WP_013960384.1, 834 aa), RLO149_RS11720 (WP_013962307.1, 1214 aa)
  a 2'-deoxyribonucleoside 5'-diphosphate + [thioredoxin]-disulfide + H2O = a ribonucleoside 5'-diphosphate + [thioredoxin]-dithiol
- Tdk, Thymidine kinase (COG1435; EC 2.7.1.21): RLO149_RS13105 (WP_013962575.1, 193 aa)
  thymidine + ATP = dTMP + ADP + H(+)
- URH1, Pyrimidine-specific ribonucleoside hydrolase (COG1957; EC 3.2.2.8): RLO149_RS11465 (WP_013962257.1, 313 aa)
  a pyrimidine ribonucleoside + H2O = a pyrimidine nucleobase + D-ribose
Not found in this genome: PyrR (COG2065), Udk (COG0572), NrdB (COG0208), Udp (COG2820)

Pathway or system: Pyrimidine salvage.
